MapMan bin: RNA biosynthesis > transcriptional regulation > transcriptional repression > LEUNIG-SEUSS repressor complex > adapter component SEU/SLK
Species: Capsicum annuum
Database: MapMan bin assignment (PLAZA 5.0)
Identifier: 15.5.51.6.2
Parent bin: RNA biosynthesis > transcriptional regulation > transcriptional repression > LEUNIG-SEUSS repressor complex

Genes assigned to this bin (3):
- CAN.G319.4
- CAN.G548.1
- CAN.G657.1
